Organism: Flavobacterium aquatile LMG 4008 = ATCC 11947. Proteins placed by automatic annotation (unreviewed entries).

Sub-pathway: CMP-3-deoxy-D-manno-octulosonate from 3-deoxy-D-manno-octulosonate and CTP
Step 1 of 1: 3-deoxy-manno-octulosonate cytidylyltransferase (EC 2.7.7.38). Genes: kdsB (LG45_11375, A0A095STP2)
  3-deoxy-alpha-D-manno-oct-2-ulosonate + CTP = CMP-3-deoxy-beta-D-manno-octulosonate + diphosphate [RHEA:23448]

Pathway: CMP-3-deoxy-D-manno-octulosonate biosynthesis (nucleotide-sugar biosynthesis) in Flavobacterium aquatile LMG 4008 = ATCC 11947.
